# Sobic.006G240500 targets

Organism: Sorghum bicolor
Source: PlantRegMap
Method: promoter scan with the factor's binding motif, no further support

Genes with the motif in their promoter (338):
Sobic.001G000700, Sobic.001G002200, Sobic.001G011600, Sobic.001G015700, Sobic.001G018350, Sobic.001G018700, Sobic.001G020600, Sobic.001G031000, Sobic.001G038601, Sobic.001G042500, Sobic.001G045100, Sobic.001G070000, Sobic.001G113200, Sobic.001G114600, Sobic.001G114800, Sobic.001G119000, Sobic.001G158500, Sobic.001G170700, Sobic.001G195932, Sobic.001G200100, Sobic.001G209101, Sobic.001G238800, Sobic.001G246900, Sobic.001G270700, Sobic.001G280500,
Sobic.001G288800, Sobic.001G329200, Sobic.001G330775, Sobic.001G333000, Sobic.001G335600, Sobic.001G337350, Sobic.001G366700, Sobic.001G418000, Sobic.001G425750, Sobic.001G429400, Sobic.001G432900, Sobic.001G439500, Sobic.001G452400, Sobic.001G455200, Sobic.001G457500, Sobic.001G457600, Sobic.001G462600, Sobic.001G472200, Sobic.001G498800, Sobic.001G515600, Sobic.001G519700, Sobic.001G536100, Sobic.001G539500, Sobic.001G542000, Sobic.001G543100,
Sobic.001G544400, Sobic.002G013500, Sobic.002G019200, Sobic.002G030400, Sobic.002G030500, Sobic.002G035700, Sobic.002G039900, Sobic.002G041000, Sobic.002G049900, Sobic.002G064600, Sobic.002G066800, Sobic.002G075000, Sobic.002G079300, Sobic.002G088300, Sobic.002G089300, Sobic.002G100832, Sobic.002G114800, Sobic.002G128200, Sobic.002G136900, Sobic.002G145600, Sobic.002G149300, Sobic.002G160500, Sobic.002G160901, Sobic.002G169633, Sobic.002G173100,
Sobic.002G181700, Sobic.002G196500, Sobic.002G197200, Sobic.002G240400, Sobic.002G251600, Sobic.002G280800, Sobic.002G297600, Sobic.002G300300, Sobic.002G300900, Sobic.002G302500, Sobic.002G318900, Sobic.002G343300, Sobic.002G344500, Sobic.002G352501, Sobic.002G357300, Sobic.002G365300, Sobic.002G391200, Sobic.002G391900, Sobic.002G402100, Sobic.002G418800, Sobic.002G431366, Sobic.003G014832, Sobic.003G032600, Sobic.003G034350, Sobic.003G039600,
Sobic.003G045501, Sobic.003G063300, Sobic.003G067300, Sobic.003G084900, Sobic.003G088500, Sobic.003G098300, Sobic.003G101600, Sobic.003G109900, Sobic.003G110932, Sobic.003G112900, Sobic.003G117850, Sobic.003G131100, Sobic.003G133000, Sobic.003G133700, Sobic.003G138000, Sobic.003G247200, Sobic.003G251900, Sobic.003G253300, Sobic.003G258300, Sobic.003G258400, Sobic.003G260700, Sobic.003G293800, Sobic.003G295600, Sobic.003G304900, Sobic.003G321700,
Sobic.003G380600, Sobic.003G388800, Sobic.003G394701, Sobic.003G416300, Sobic.003G419200, Sobic.003G438400, Sobic.003G445100, Sobic.004G004400, Sobic.004G016500, Sobic.004G016900, Sobic.004G018400, Sobic.004G033500, Sobic.004G049800, Sobic.004G050300, Sobic.004G050400, Sobic.004G053400, Sobic.004G056400, Sobic.004G075351, Sobic.004G081100, Sobic.004G092800, Sobic.004G104500, Sobic.004G116900, Sobic.004G131100, Sobic.004G136333, Sobic.004G137801,
Sobic.004G138750, Sobic.004G154466, Sobic.004G155700, Sobic.004G155800, Sobic.004G158500, Sobic.004G168900, Sobic.004G170200, Sobic.004G170500, Sobic.004G197900, Sobic.004G206100, Sobic.004G222150, Sobic.004G223600, Sobic.004G225300, Sobic.004G232900, Sobic.004G245800, Sobic.004G259366, Sobic.004G264900, Sobic.004G277501, Sobic.004G284800, Sobic.004G299850, Sobic.004G328100, Sobic.004G337900, Sobic.004G345400, Sobic.005G017300, Sobic.005G026900,
Sobic.005G031901, Sobic.005G037900, Sobic.005G039000, Sobic.005G045300, Sobic.005G045750, Sobic.005G059600, Sobic.005G060000, Sobic.005G061700, Sobic.005G069700, Sobic.005G070600, Sobic.005G078950, Sobic.005G092800, Sobic.005G096866, Sobic.005G099550, Sobic.005G101600, Sobic.005G111550, Sobic.005G126900, Sobic.005G129950, Sobic.005G132501, Sobic.005G151350, Sobic.005G166700, Sobic.005G171600, Sobic.005G177025, Sobic.005G177100, Sobic.005G185200,
Sobic.005G191101, Sobic.005G207550, Sobic.005G213300, Sobic.005G219300, Sobic.005G226600, Sobic.005G226900, Sobic.006G007450, Sobic.006G020600, Sobic.006G028550, Sobic.006G068500, Sobic.006G075500, Sobic.006G099501, Sobic.006G108766, Sobic.006G113000, Sobic.006G120600, Sobic.006G135800, Sobic.006G145650, Sobic.006G145700, Sobic.006G150100, Sobic.006G178500, Sobic.006G190150, Sobic.006G202000, Sobic.006G204400, Sobic.006G217500, Sobic.006G223700,
Sobic.006G248600, Sobic.006G270000, Sobic.006G270100, Sobic.007G005600, Sobic.007G020600, Sobic.007G028600, Sobic.007G035100, Sobic.007G046950, Sobic.007G049100, Sobic.007G049500, Sobic.007G050650, Sobic.007G053000, Sobic.007G057400, Sobic.007G074200, Sobic.007G100425, Sobic.007G109200, Sobic.007G110366, Sobic.007G115500, Sobic.007G155600, Sobic.007G194900, Sobic.007G195900, Sobic.007G198800, Sobic.007G213800, Sobic.007G217800, Sobic.007G222800,
Sobic.007G223200, Sobic.008G006300, Sobic.008G015200, Sobic.008G032701, Sobic.008G058400, Sobic.008G062200, Sobic.008G075200, Sobic.008G075350, Sobic.008G078100, Sobic.008G083300, Sobic.008G085350, Sobic.008G087500, Sobic.008G106200, Sobic.008G107800, Sobic.008G114101, Sobic.008G123200, Sobic.008G127800, Sobic.008G135901, Sobic.008G147200, Sobic.008G151100, Sobic.008G156000, Sobic.008G168866, Sobic.008G170900, Sobic.008G175300, Sobic.008G175400,
Sobic.008G183200, Sobic.008G188000, Sobic.008G189600, Sobic.009G008300, Sobic.009G015400, Sobic.009G021600, Sobic.009G051001, Sobic.009G057100, Sobic.009G058100, Sobic.009G069901, Sobic.009G081700, Sobic.009G082800, Sobic.009G103500, Sobic.009G127400, Sobic.009G161100, Sobic.009G176200, Sobic.009G176300, Sobic.009G183000, Sobic.009G192000, Sobic.009G197100, Sobic.009G197400, Sobic.009G202900, Sobic.009G218100, Sobic.009G219400, Sobic.009G249200,
Sobic.009G249301, Sobic.009G249800, Sobic.010G004001, Sobic.010G008400, Sobic.010G015900, Sobic.010G024000, Sobic.010G026850, Sobic.010G044400, Sobic.010G048400, Sobic.010G053500, Sobic.010G061800, Sobic.010G070750, Sobic.010G075800, Sobic.010G082201, Sobic.010G101400, Sobic.010G115200, Sobic.010G134801, Sobic.010G143000, Sobic.010G144000, Sobic.010G148600, Sobic.010G151050, Sobic.010G154000, Sobic.010G157200, Sobic.010G167266, Sobic.010G179600,
Sobic.010G189800, Sobic.010G190350, Sobic.010G196300, Sobic.010G198400, Sobic.010G205700, Sobic.010G217800, Sobic.010G217900, Sobic.010G222800, Sobic.010G230200, Sobic.010G261500, Sobic.010G267000, Sobic.010G271600, Sobic.K005200
